Organism: Plenodomus lingam JN3. Proteins placed by automatic annotation (unreviewed entries).

Sub-pathway: protein N(6)-(lipoyl)lysine from octanoyl-[acyl-carrier-protein]
Step 1 of 2: lipoyl(octanoyl) transferase (EC 2.3.1.181). Genes: LEMA_P119430.1 (E4ZT21)
  octanoyl-[ACP] + L-lysyl-[protein] = N(6)-octanoyl-L-lysyl-[protein] + holo-[ACP] + H(+) [RHEA:17665]
Step 2 of 2: lipoyl synthase (EC 2.8.1.8). Genes: LEMA_P113350.1 (E4ZUY3)
  [[Fe-S] cluster scaffold protein carrying a second [4Fe-4S](2+) cluster] + N(6)-octanoyl-L-lysyl-[protein] + 2 oxidized [2Fe-2S]-[ferredoxin] + 2 S-adenosyl-L-methionine + 4 H(+) = [[Fe-S] cluster scaffold protein] + N(6)-[(R)-dihydrolipoyl]-L-lysyl-[protein] + 4 Fe(3+) + 2 hydrogen sulfide + 2 5'-deoxyadenosine + 2 L-methionine + 2 reduced [2Fe-2S]-[ferredoxin] [RHEA:16585]

Pathway: protein lipoylation via endogenous pathway (protein modification) in Plenodomus lingam JN3.
